A KEGG organism pathway
Organism: Celerinatantimonas diazotrophica (Prokaryotes > Bacteria > other Gammaproteobacteria > Celerinatantimonas)
Derived from the reference map by orthology, which does not show that the pathway is active here.

Genes
dinG_1 (CEDIAZO_01414): 3'-5' exonuclease DinG [K02342; EC 2.7.7.7]
dnaQ (CEDIAZO_02537): DNA polymerase III subunit epsilon [K02342; EC 2.7.7.7]
dnaE (CEDIAZO_01210): DNA polymerase III subunit alpha [K02337; EC 2.7.7.7]
CEDIAZO_01736: hypothetical protein [K02343; EC 2.7.7.7]
CEDIAZO_01892: hypothetical protein [K02341; EC 2.7.7.7]
holA (CEDIAZO_02446): DNA polymerase III subunit delta [K02340; EC 2.7.7.7]
holC (CEDIAZO_00871): DNA polymerase III subunit chi [K02339; EC 2.7.7.7]
dnaN (CEDIAZO_00002): Beta sliding clamp [K02338; EC 2.7.7.7]
dnaB (CEDIAZO_03111): Replicative DNA helicase [K02314; EC 5.6.2.3]
dnaG (CEDIAZO_03037): DNA primase [K02316; EC 2.7.7.101]
ssb (CEDIAZO_03383): Single-stranded DNA-binding protein [K03111]
rnhA (CEDIAZO_02538): Ribonuclease HI [K03469; EC 3.1.26.4]
rnhB (CEDIAZO_01209): Ribonuclease HII [K03470; EC 3.1.26.4]
polA (CEDIAZO_03666): DNA polymerase I [K02335; EC 2.7.7.7]
ligA_2 (CEDIAZO_02663): DNA ligase [K01972; EC 6.5.1.2]

The pathway described above: DNA replication - Celerinatantimonas diazotrophica
KEGG pathway cdiz03030
Class: Genetic Information Processing > Replication and repair
